EMBL GEMs Pseudopelagicola gijangensis DSM 100564: Tyrosine, Tryptophan, and Phenylalanine Metabolism
Organism: Pseudopelagicola gijangensis DSM 100564
22 reactions and 30 genes.
The model file names no subsystems; reactions are grouped by the subsystem or pathway that their identifiers have in BiGG, VMH, KEGG or MetaCyc, so a group may be only a fragment of its pathway.

reaction | equation | compartment | EC | gene rule | PMID
DDPA: 3-deoxy-D-arabino-heptulosonate 7-phosphate synthetase | D-Erythrose 4-phosphate + H2O + Phosphoenolpyruvate => 2-Dehydro-3-deoxy-D-arabino-heptonate 7-phosphate + Phosphate | cytosol | 2.5.1.54 | WP_073254858.1 | -
DHQS: 3-dehydroquinate synthase | 2-Dehydro-3-deoxy-D-arabino-heptonate 7-phosphate => 3-Dehydroquinate + Phosphate | cytosol | 4.2.3.4 | WP_073251213.1 | -
DHQTi: 3-dehydroquinate dehydratase, irreversible | 3-Dehydroquinate => 3-Dehydroshikimate + H2O | cytosol | 4.2.1.10 | WP_073254891.1 | -
SHK3Dr: Shikimate dehydrogenase | 3-Dehydroshikimate + H+ + Nicotinamide adenine dinucleotide phosphate - reduced <=> Nicotinamide adenine dinucleotide phosphate + Shikimate | cytosol | 1.1.1.282 | WP_073253467.1 | -
SHKK: Shikimate kinase | ATP + Shikimate => ADP + H+ + Shikimate 5-phosphate | cytosol | 2.7.1.71 | WP_073251276.1 | -
PSCVT: 3-phosphoshikimate 1-carboxyvinyltransferase | Phosphoenolpyruvate + Shikimate 5-phosphate <=> 5-O-(1-Carboxyvinyl)-3-phosphoshikimate + Phosphate | cytosol | 2.5.1.19 | WP_073251603.1 | -
CHORS: Chorismate synthase | 5-O-(1-Carboxyvinyl)-3-phosphoshikimate => Chorismate + Phosphate | cytosol | 4.2.3.5 | WP_073248232.1 | -
ANS: Anthranilate synthase | Chorismate + L-Glutamine => Anthranilate + L-Glutamate + H+ + Pyruvate | cytosol | 4.1.3.27 | WP_073249800.1 and WP_073249804.1 | -
ANPRT: Anthranilate phosphoribosyltransferase | Anthranilate + 5-Phospho-alpha-D-ribose 1-diphosphate => Diphosphate + N-(5-Phospho-D-ribosyl)anthranilate | cytosol | 2.4.2.18 | WP_073249798.1 | -
PRAIi: Phosphoribosylanthranilate isomerase (irreversible) | N-(5-Phospho-D-ribosyl)anthranilate => 1-(2-Carboxyphenylamino)-1-deoxy-D-ribulose 5-phosphate | cytosol | 5.3.1.24 | WP_073251548.1 | -
IGPS: Indole-3-glycerol-phosphate synthase | 1-(2-Carboxyphenylamino)-1-deoxy-D-ribulose 5-phosphate + H+ => C'-(3-Indolyl)-glycerol 3-phosphate + CO2 + H2O | cytosol | 4.1.1.48 | WP_073249794.1 | -
TRPS1: Tryptophan synthase (indoleglycerol phosphate) | C'-(3-Indolyl)-glycerol 3-phosphate + L-Serine => Glyceraldehyde 3-phosphate + H2O + L-Tryptophan | cytosol | 4.2.1.20 | WP_073251550.1 and WP_073251572.1 | -
TRPS3: Tryptophan synthase (indoleglycerol phosphate) | C'-(3-Indolyl)-glycerol 3-phosphate => Glyceraldehyde 3-phosphate + Indole | cytosol | 4.2.1.20 | WP_073251572.1 | -
TRPS2: Tryptophan synthase (indole) | Indole + L-Serine => H2O + L-Tryptophan | cytosol | 4.2.1.20 | WP_073251211.1 or WP_073251550.1 | -
PHETA1: Phenylalanine transaminase | 2-Oxoglutarate + L-Phenylalanine <=> L-Glutamate + Phenylpyruvate | cytosol | 2.6.1.9 | WP_073248219.1 or WP_073248645.1 or WP_073248904.1 or WP_073249310.1 or WP_073249887.1 or WP_073250863.1 or WP_073250894.1 or WP_073251922.1 or WP_073256348.1 | -
TYRTA: Tyrosine transaminase | 2-Oxoglutarate + L-Tyrosine <=> 3-(4-Hydroxyphenyl)pyruvate + L-Glutamate | cytosol | 2.6.1.1, 2.6.1.5, 2.6.1.57 | WP_073248645.1 or WP_073248904.1 or WP_073249310.1 or WP_073249887.1 or WP_073250863.1 or WP_073250894.1 or WP_073256348.1 | -
IOR3b: Indolepyruvate ferredoxin oxidoreductase (hydroxyphenylpyvurate) | 3-(4-Hydroxyphenyl)pyruvate + Coenzyme A + Ferredoxin (oxidized form 4:2) <=> CO2 + H+ + 4 Hydroxyphenylacetyl CoA C29H42N7O18P3S + Ferredoxin (reduced form 4:2) | cytosol | - | WP_073250658.1 and WP_073250660.1 | -
IOR2b: Indolepyruvate ferredoxin oxidoreductase (phenylpyvurate) | Coenzyme A + Phenylpyruvate + Ferredoxin (oxidized form 4:2) <=> CO2 + H+ + Phenylacetyl-CoA + Ferredoxin (reduced form 4:2) | cytosol | - | WP_073250658.1 and WP_073250660.1 | -
IORb: Indolepyruvate ferredoxin oxidoreductase | Coenzyme A + Indolepyruvate + Ferredoxin (oxidized form 4:2) <=> CO2 + H+ + Ferredoxin (reduced form 4:2) + S-2-(indol-3-yl)acetyl-CoA | cytosol | - | WP_073250658.1 and WP_073250660.1 | -
CHORM: Chorismate mutase | Chorismate => Prephenate | cytosol | 5.4.99.5 | WP_073251463.1 or WP_073252317.1 | -
PPND: Prephenate dehydrogenase | Nicotinamide adenine dinucleotide + Prephenate => 3-(4-Hydroxyphenyl)pyruvate + CO2 + Nicotinamide adenine dinucleotide - reduced | cytosol | 1.3.1.12 | WP_073248906.1 or WP_073251351.1 or WP_073251463.1 or WP_073251603.1 | -
PPNDH: Prephenate dehydratase | H+ + Prephenate => CO2 + H2O + Phenylpyruvate | cytosol | 4.2.1.91 | WP_073252317.1 | -